Pathway: Phenylalanine, tyrosine and tryptophan biosynthesis - Francisella frigiditurris
KEGG pathway frc00400
Organism: Francisella frigiditurris (Prokaryotes > Bacteria > other Gammaproteobacteria > Francisella)
Projected from a reference pathway through KEGG orthologs, so not all of it need apply to this organism.
Class: Metabolism > Amino acid metabolism

Shikimate pathway, phosphoenolpyruvate + erythrose-4P => chorismate (module M00022, complete in this genome)
1) Phosphoenolpyruvate + D-Erythrose 4-phosphate => 2-Dehydro-3-deoxy-D-arabino-heptonate 7-phosphate. Phosphoenolpyruvate + D-Erythrose 4-phosphate + H2O <=> 2-Dehydro-3-deoxy-D-arabino-heptonate 7-phosphate + Orthophosphate (R01826, EC 2.5.1.54). Catalysed by 3-deoxy-7-phosphoheptulonate synthase: KX01_1253.
2) 2-Dehydro-3-deoxy-D-arabino-heptonate 7-phosphate => 3-Dehydroquinate. 2-Dehydro-3-deoxy-D-arabino-heptonate 7-phosphate <=> 3-Dehydroquinate + Orthophosphate (R03083, EC 4.2.3.4). Catalysed by 3-dehydroquinate synthase: aroB (KX01_1582).
3) 3-Dehydroquinate <=> 3-Dehydroshikimate. 3-Dehydroquinate <=> 3-Dehydroshikimate + H2O (R03084, EC 4.2.1.10). Catalysed by 3-dehydroquinate dehydratase II: aroQ (KX01_1733).
4) 3-Dehydroshikimate <=> Shikimate. Shikimate + NADP+ <=> 3-Dehydroshikimate + NADPH + H+ (R02413, EC 1.1.1.25). Catalysed by shikimate dehydrogenase: aroE (KX01_259).
5) Shikimate => Shikimate 3-phosphate. ATP + Shikimate <=> ADP + Shikimate 3-phosphate (R02412, EC 2.7.1.71). Catalysed by shikimate kinase: KX01_1583.
6) Shikimate 3-phosphate <=> 5-O-(1-Carboxyvinyl)-3-phosphoshikimate. Phosphoenolpyruvate + Shikimate 3-phosphate <=> Orthophosphate + 5-O-(1-Carboxyvinyl)-3-phosphoshikimate (R03460, EC 2.5.1.19). Catalysed by 3-phosphoshikimate 1-carboxyvinyltransferase: aroA (KX01_1222).
7) 5-O-(1-Carboxyvinyl)-3-phosphoshikimate => Chorismate. 5-O-(1-Carboxyvinyl)-3-phosphoshikimate <=> Chorismate + Orthophosphate (R01714, EC 4.2.3.5). Catalysed by chorismate synthase: aroC (KX01_715).

Tryptophan biosynthesis, chorismate => tryptophan (module M00023, complete in this genome)
1) Chorismate => Anthranilate. Chorismate + Ammonia <=> Anthranilate + Pyruvate + H2O (R00985, EC 4.1.3.27). Catalysed by anthranilate synthase component I: trpE (KX01_431); anthranilate synthase component II: KX01_1155, KX01_432. Alternatively: Chorismate + L-Glutamine <=> Anthranilate + Pyruvate + L-Glutamate (R00986, EC 4.1.3.27). Catalysed by anthranilate synthase component I: trpE; anthranilate synthase component II: KX01_1155, KX01_432.
2) Anthranilate <=> N-(5-Phospho-D-ribosyl)anthranilate. N-(5-Phospho-D-ribosyl)anthranilate + Diphosphate <=> Anthranilate + 5-Phospho-alpha-D-ribose 1-diphosphate (R01073, EC 2.4.2.18). Catalysed by anthranilate phosphoribosyltransferase: trpD (KX01_433).
3) N-(5-Phospho-D-ribosyl)anthranilate <=> 1-(2-Carboxyphenylamino)-1-deoxy-D-ribulose 5-phosphate (R03509, EC 5.3.1.24). Catalysed by indole-3-glycerol phosphate synthase / phosphoribosylanthranilate isomerase: KX01_440.
4) 1-(2-Carboxyphenylamino)-1-deoxy-D-ribulose 5-phosphate <=> Indoleglycerol phosphate. 1-(2-Carboxyphenylamino)-1-deoxy-D-ribulose 5-phosphate <=> Indoleglycerol phosphate + CO2 + H2O (R03508, EC 4.1.1.48). Catalysed by indole-3-glycerol phosphate synthase / phosphoribosylanthranilate isomerase: KX01_440.
5) Indoleglycerol phosphate <=> L-Tryptophan. L-Serine + Indoleglycerol phosphate <=> L-Tryptophan + D-Glyceraldehyde 3-phosphate + H2O (R02722, EC 4.2.1.20). Catalysed by tryptophan synthase alpha chain: trpA (KX01_445); tryptophan synthase beta chain: trpB (KX01_444).

Phenylalanine biosynthesis, chorismate => phenylpyruvate => phenylalanine (module M00024, partly present)
1) Chorismate <=> Prephenate (R01715, EC 5.4.99.5). Catalysed by chorismate mutase: aroH (KX01_97); chorismate mutase / prephenate dehydrogenase: KX01_233.
2) Prephenate => Phenylpyruvate. Prephenate <=> Phenylpyruvate + H2O + CO2 (R01373, EC 4.2.1.51). Catalysed by prephenate dehydratase: pheA (KX01_1804).
3) Phenylpyruvate <=> L-Phenylalanine. L-Phenylalanine + 2-Oxoglutarate <=> Phenylpyruvate + L-Glutamate (R00694, EC 2.6.1.1, 2.6.1.9). Catalysed by aspartate aminotransferase: KX01_1135, KX01_1629, KX01_50; histidinol-phosphate aminotransferase: hisC (KX01_1653).

Tyrosine biosynthesis, chorismate => HPP => tyrosine (module M00025, partly present)
1) Chorismate <=> Prephenate. Reaction R01715 (aroH, KX01_233), as in step 1 of module M00024.
2) Prephenate <=> 3-(4-Hydroxyphenyl)pyruvate. Prephenate + NAD+ <=> 3-(4-Hydroxyphenyl)pyruvate + CO2 + NADH + H+ (R01728, EC 1.3.1.12). Catalysed by chorismate mutase / prephenate dehydrogenase: KX01_233.
3) 3-(4-Hydroxyphenyl)pyruvate <=> L-Tyrosine. L-Tyrosine + 2-Oxoglutarate <=> 3-(4-Hydroxyphenyl)pyruvate + L-Glutamate (R00734, EC 2.6.1.1, 2.6.1.9). Catalysed by aspartate aminotransferase: KX01_1135, KX01_1629, KX01_50; histidinol-phosphate aminotransferase: hisC.

Further reactions
  L-Arogenate => L-Phenylalanine. L-Arogenate <=> L-Phenylalanine + H2O + CO2 (R00691, EC 4.2.1.51). Catalysed by prephenate dehydratase: pheA.
  Indoleglycerol phosphate <=> Indole. Indoleglycerol phosphate <=> Indole + D-Glyceraldehyde 3-phosphate (R02340, EC 4.2.1.20). Catalysed by tryptophan synthase alpha chain: trpA; tryptophan synthase beta chain: trpB.
  Indole => L-Tryptophan. L-Serine + Indole <=> L-Tryptophan + H2O (R00674, EC 4.2.1.20). Catalysed by tryptophan synthase alpha chain: trpA; tryptophan synthase beta chain: trpB.

Modules complete in this genome
  Shikimate pathway, phosphoenolpyruvate + erythrose-4P => chorismate (M00022)
  Tryptophan biosynthesis, chorismate => tryptophan (M00023)
